Organism: Corynebacterium oculi. Proteins placed by automatic annotation (unreviewed entries).

Sub-pathway: 2-hydroxy-3-oxobutyl phosphate from D-ribulose 5-phosphate
Step 1 of 1: 3,4-dihydroxy-2-butanone-4-phosphate synthase (EC 4.1.99.12); GTP cyclohydrolase II (EC 3.5.4.25). Genes: ribBA (Cocul_00668, A0A0N8W026)
  D-ribulose 5-phosphate = (2S)-2-hydroxy-3-oxobutyl phosphate + formate + H(+) [RHEA:18457]
  GTP + 4 H2O = 2,5-diamino-6-hydroxy-4-(5-phosphoribosylamino)-pyrimidine + formate + 2 phosphate + 3 H(+) [RHEA:23704]

Sub-pathway: 5-amino-6-(D-ribitylamino)uracil from GTP
Step 2 of 4: diaminohydroxyphosphoribosylaminopyrimidine deaminase (EC 3.5.4.26); 5-amino-6-(5-phosphoribosylamino)uracil reductase (EC 1.1.1.193). Genes: ribD (Cocul_00666, A0A0Q0YG43)
  2,5-diamino-6-hydroxy-4-(5-phosphoribosylamino)-pyrimidine + H2O + H(+) = 5-amino-6-(5-phospho-D-ribosylamino)uracil + NH4(+) [RHEA:21868]
  5-amino-6-(5-phospho-D-ribitylamino)uracil + NADP(+) = 5-amino-6-(5-phospho-D-ribosylamino)uracil + NADPH + H(+) [RHEA:17845]

Sub-pathway: riboflavin from 2-hydroxy-3-oxobutyl phosphate and 5-amino-6-(D-ribitylamino)uracil
Step 1 of 2: 6,7-dimethyl-8-ribityllumazine synthase (EC 2.5.1.78). Genes: ribH (Cocul_00669, A0A0Q0UC73)
  (2S)-2-hydroxy-3-oxobutyl phosphate + 5-amino-6-(D-ribitylamino)uracil = 6,7-dimethyl-8-(1-D-ribityl)lumazine + phosphate + 2 H2O + H(+) [RHEA:26152]

Pathway: riboflavin biosynthesis (cofactor biosynthesis) in Corynebacterium oculi.
